L-histidine biosynthesis in Algoriphagus yeomjeoni

Class: Amino-acid biosynthesis. Proteins placed by automatic annotation (unreviewed entries).

Sub-pathway: L-histidine from 5-phospho-alpha-D-ribose 1-diphosphate
Step 1 of 9: ATP phosphoribosyltransferase (EC 2.4.2.17). Genes: hisG (LV83_01764, A0A327PH45)
  1-(5-phospho-beta-D-ribosyl)-ATP + diphosphate = 5-phospho-alpha-D-ribose 1-diphosphate + ATP [RHEA:18473]
Step 3 of 9: phosphoribosyl-AMP cyclohydrolase (EC 3.5.4.19); phosphoribosyl-ATP diphosphatase (EC 3.6.1.31). Genes: hisI (LV83_01366, A0A327PKP1)
  1-(5-phospho-beta-D-ribosyl)-5'-AMP + H2O = 1-(5-phospho-beta-D-ribosyl)-5-[(5-phospho-beta-D-ribosylamino)methylideneamino]imidazole-4-carboxamide [RHEA:20049]
  1-(5-phospho-beta-D-ribosyl)-ATP + H2O = 1-(5-phospho-beta-D-ribosyl)-5'-AMP + diphosphate + H(+) [RHEA:22828]
Step 4 of 9: 1-(5-phosphoribosyl)-5-[(5-phosphoribosylamino)methylideneamino]imidazole-4-carboxamide isomerase (EC 5.3.1.16). Genes: hisA (LV83_01364, A0A327PIM3), hisA (LV83_00295, A0A327PU91)
  1-(5-phospho-beta-D-ribosyl)-5-[(5-phospho-beta-D-ribosylamino)methylideneamino]imidazole-4-carboxamide = 5-[(5-phospho-1-deoxy-D-ribulos-1-ylimino)methylamino]-1-(5-phospho-beta-D-ribosyl)imidazole-4-carboxamide [RHEA:15469]
Step 5 of 9: imidazole glycerol-phosphate synthase (EC 4.3.2.10). Genes: hisF (LV83_01365, A0A327PR32)
  5-[(5-phospho-1-deoxy-D-ribulos-1-ylimino)methylamino]-1-(5-phospho-beta-D-ribosyl)imidazole-4-carboxamide + L-glutamine = D-erythro-1-(imidazol-4-yl)glycerol 3-phosphate + 5-amino-1-(5-phospho-beta-D-ribosyl)imidazole-4-carboxamide + L-glutamate + H(+) [RHEA:24793]
Step 5 of 9: imidazole glycerol-phosphate synthase (EC 4.3.2.10); glutaminase (EC 3.5.1.2). Genes: hisH (LV83_01363, A0A327PLH3)
  5-[(5-phospho-1-deoxy-D-ribulos-1-ylimino)methylamino]-1-(5-phospho-beta-D-ribosyl)imidazole-4-carboxamide + L-glutamine = D-erythro-1-(imidazol-4-yl)glycerol 3-phosphate + 5-amino-1-(5-phospho-beta-D-ribosyl)imidazole-4-carboxamide + L-glutamate + H(+) [RHEA:24793]
  L-glutamine + H2O = L-glutamate + NH4(+) [RHEA:15889]
Step 6 of 9: imidazoleglycerol-phosphate dehydratase (EC 4.2.1.19); histidinol-phosphatase (EC 3.1.3.15). Genes: hisB (LV83_01767, A0A327PH91)
  D-erythro-1-(imidazol-4-yl)glycerol 3-phosphate = 3-(imidazol-4-yl)-2-oxopropyl phosphate + H2O [RHEA:11040]
  L-histidinol phosphate + H2O = L-histidinol + phosphate [RHEA:14465]
Step 7 of 9: histidinol-phosphate transaminase (EC 2.6.1.9). Genes: hisC (LV83_01766, A0A327PJ95)
  L-histidinol phosphate + 2-oxoglutarate = 3-(imidazol-4-yl)-2-oxopropyl phosphate + L-glutamate [RHEA:23744]
Step 9 of 9: histidinol dehydrogenase (EC 1.1.1.23). Genes: hisD (LV83_01765, A0A327PPI6)
  L-histidinol + 2 NAD(+) + H2O = L-histidine + 2 NADH + 3 H(+) [RHEA:20641]
